Organism: Haloferax prahovense DSM 18310. Proteins placed by automatic annotation (unreviewed entries).

Member: pyruvate, water dikinase (EC 2.7.9.2). Genes: C457_04271 (M0GNN7)
  pyruvate + ATP + H2O = phosphoenolpyruvate + AMP + phosphate + 2 H(+) [RHEA:11364]
Member: glucose-6-phosphate isomerase (EC 5.3.1.9). Genes: pgi (C457_16677, M0FYX4)
  alpha-D-glucose 6-phosphate = beta-D-fructose 6-phosphate [RHEA:11816]
Member: triose-phosphate isomerase (EC 5.3.1.1). Genes: tpiA (C457_06791, M0GHN7)
  D-glyceraldehyde 3-phosphate = dihydroxyacetone phosphate [RHEA:18585]

Pathway: gluconeogenesis (carbohydrate biosynthesis) in Haloferax prahovense DSM 18310.
